Lipoprotein biosynthesis (diacylglyceryl transfer) in Filobacillus milosensis

Class: Protein modification. Proteins placed by automatic annotation (unreviewed entries).

Member: phosphatidylglycerol--prolipoprotein diacylglyceryl transferase (EC 2.5.1.145). Genes: lgt (E3U55_08890, A0A4Y8IMH7), lgt (E3U55_02295, A0A4Y8IRB9)
  L-cysteinyl-[prolipoprotein] + a 1,2-diacyl-sn-glycero-3-phospho-(1'-sn-glycerol) = an S-1,2-diacyl-sn-glyceryl-L-cysteinyl-[prolipoprotein] + sn-glycerol 1-phosphate + H(+) [RHEA:56712]
